Organism: Saccharum spontaneum
Source: WildsugarcaneCyc enzyme list, placed on PMN pathways by enzyme name (computationally predicted pathway/genome database)

Reactions in order:
1. H+ + L-serine => ethanolamine + CO2 (EC 4.1.1)
   no enzyme is linked to this step in the database
2. ethanolamine + ATP => H+ + O-phosphoethanolamine + ADP (EC 2.7.1.82)
   enzyme: ethanolamine kinase, encoded by SSPON.03G0007680-1A, SSPON.03G0007680-1P, SSPON.03G0022300-1A, SSPON.03G0007680-2B, SSPON.02G0013980-1A, SSPON.03G0007680-2P, SSPON.03G0022300-2B, SSPON.03G0007680-3P, SSPON.03G0022300-3C, SSPON.03G0007680-3D, SSPON.03G0045820-1D, SSPON.02G0013980-2C, SSPON.02G0013980-3D
3. S-adenosyl-L-methionine + O-phosphoethanolamine => H+ + S-adenosyl-L-homocysteine + N-methylethanolamine phosphate (EC 2.1.1.103)
   enzyme: phosphoethanolamine N-methyltransferase, encoded by SSPON.03G0002780-1A, SSPON.01G0019420-3C, SSPON.03G0008370-1A, SSPON.03G0008380-1A, SSPON.03G0008370-2B, SSPON.07G0009090-1A, SSPON.01G0019420-2B, SSPON.07G0009090-2B, SSPON.07G0009090-3C, SSPON.03G0008370-3C, SSPON.03G0008380-2C, SSPON.03G0008370-2P, SSPON.07G0009090-4D, SSPON.08G0018260-1B, SSPON.03G0008370-1P, SSPON.03G0008370-4D, SSPON.04G0017880-2P, SSPON.01G0019420-1A, SSPON.01G0019420-1T
4. S-adenosyl-L-methionine + N-methylethanolamine phosphate => H+ + N-dimethylethanolamine phosphate + S-adenosyl-L-homocysteine (EC 2.1.1.103)
   no enzyme is linked to this step in the database
5. S-adenosyl-L-methionine + N-dimethylethanolamine phosphate => H+ + phosphocholine + S-adenosyl-L-homocysteine (EC 2.1.1.103)
   no enzyme is linked to this step in the database
6. phosphocholine + H2O => choline + phosphate (EC 3.1.3.75; location: periplasm (sensu Gram-negative Bacteria))
   no enzyme is linked to this step in the database

Genes (32): SSPON.03G0007680-1A, SSPON.03G0007680-1P, SSPON.03G0022300-1A, SSPON.03G0007680-2B, SSPON.02G0013980-1A, SSPON.03G0007680-2P, SSPON.03G0022300-2B, SSPON.03G0007680-3P, SSPON.03G0022300-3C, SSPON.03G0007680-3D, SSPON.03G0045820-1D, SSPON.02G0013980-2C, SSPON.02G0013980-3D, SSPON.03G0002780-1A, SSPON.01G0019420-3C, SSPON.03G0008370-1A, SSPON.03G0008380-1A, SSPON.03G0008370-2B, SSPON.07G0009090-1A, SSPON.01G0019420-2B, SSPON.07G0009090-2B, SSPON.07G0009090-3C, SSPON.03G0008370-3C, SSPON.03G0008380-2C, SSPON.03G0008370-2P, SSPON.07G0009090-4D, SSPON.08G0018260-1B, SSPON.03G0008370-1P, SSPON.03G0008370-4D, SSPON.04G0017880-2P, SSPON.01G0019420-1A, SSPON.01G0019420-1T

The pathway described above is: choline biosynthesis I

Identifier: PWY-3385
Pathway class: Choline Biosynthesis
Part of: superpathway of choline biosynthesis
Linked pathways: phosphocholine -> choline biosynthesis III; choline -> glycine betaine biosynthesis III (plants)
Evidence in the reference record: computational
References: PMID 7748903

Summary (from the reference record of this pathway):
General information: Choline is a fundamental metabolite in plants because of its contribution to the synthesis of the membrane phospholipid phosphatidylcholine, which accounts for 40 to 60% of lipids in non-plastid plant membranes [PMID 12215503]. Choline is also a precursor for the formation of glycine betaine (glycine betaine biosynthesis III (plants)) in certain plants such as spinach, where this osmoprotectant is accumulated and confers also tolerance to salinity, drought, and other environmental stresses. In addition choline has been recognized as an essential nutrient for humans [PMID 11481443]. The choline biosynthetic pathway enables plants to decouple choline synthesis from lipid metabolism (Kennedy pathway - diacylglycerol and triacylglycerol biosynthesis) and provides them with the metabolic flexibility to adapt to environmental conditions where large and variable amounts of choline are beneficial for survival [PMID 11461929]. Pathway information: The first step in choline biosynthesis is the direct decarboxylation of serine to ethanolamine [PMID 11461929], which is catalyzed by a serine decarboxylase unique to plants [PMID 14634155]. Ethanolamine is widely recognized as the entrance compound to choline biosynthesis. The synthesis of choline from ethanolamine may take place at three parallel pathways, where three consecutive N-methylation steps are carried out either on free bases, phospho-bases, or phosphatidyl-bases [PMID 11481443]. Although choline biosynthesis accommodates different pathways in plants, most of them share the enzymatic step forming phosphoethanolamine. The N-methylation, catalyzed by the phosphoethanolamine N-methyltransferase (PEAMT), is considered to be the committing step exerting a major control over flux throughout the pathway. It has been demonstrated that the PEAMT of spinach catalyzes all three N-methylations necessary to yield phosphocholine. The confirmed intermediates of this pathway have been determined as monomethyl- and dimethylphosphoethanolamine [PMID 10799484]. However, Weretilnyk and coworkers [PMID 12228655] argued that the N-methylation of those three steps may be exercised by two different enzymes as they found a different behavior of the enzyme(s) in response to different light settings. The pathway displayed (methylation pathway) represents the main biosynthetic route as found in the chenopods family. The N-methylation may also occur species-specific on the free-base level or the phosphatidyl-base level as shown for soybean, castor bean and barley. Consequently, it has been assumed that the reactions embedded in the nucleotide and methylation pathways may be two characteristics of one overall phosphoaminoalcohol pathway for the formation of phosphatidylcholine in plants. The further metabolic fate of phosphocholine is also species-specific. Phosphocholine can either be directly dephosphorylated to release choline as observed in spinach [PMID 12232019] or incorporated into phosphatidylcholine with the subsequent release of choline, as in tobacco [PMID 10806254]. It has also been suggested that the hydrolization of sinapine yielding sinapic acid and cholin (sinapate ester biosynthesis) may contribute to the content of free choline in plants. The biosynthesis of choline appears to be regulated by a feedback response of phosphocholine inhibiting its own synthesis by decreasing N-methyltransferase (PEAMT) activities involved in the pathway [PMID 10799484]. Pre-growth of carrot and soybean suspension cells as well as Lemna paucicostata in choline enriched culture medium caused a significant decrease of methylated derivatives of phosphoethanolamine. In contrast, the activity of PEAMT was considerably increased when plants were exposed to salt stress [PMID 10799484] [PMID 12232019], which is consistent with the high demand for choline as osmoprotectant precursor in such plants.
